L-kynurenine degradation in Streptomyces himalayensis subsp. aureolus

Class: Amino-acid degradation. Proteins placed by automatic annotation (unreviewed entries).

Sub-pathway: L-alanine and anthranilate from L-kynurenine
Step 1 of 1: kynureninase (EC 3.7.1.3). Genes: kynU (H1V43_36285, A0A7W2D8K7)
  3-hydroxy-L-kynurenine + H2O = 3-hydroxyanthranilate + L-alanine + H(+) [RHEA:25143]
  L-kynurenine + H2O = anthranilate + L-alanine + H(+) [RHEA:16813]
